Histidine metabolism - Sinorhizobium mexicanum
KEGG pathway emx00340
Organism: Sinorhizobium mexicanum (Prokaryotes > Bacteria > Alphaproteobacteria > Sinorhizobium)
Genes are placed on KEGG's reference pathway by orthology. The organism may not use every step.
Class: Metabolism > Amino acid metabolism

Histidine biosynthesis, PRPP => histidine (module M00026, complete in this genome):
1) 5-Phospho-alpha-D-ribose 1-diphosphate <=> 1-(5-Phospho-D-ribosyl)-ATP. 1-(5-Phospho-D-ribosyl)-ATP + Diphosphate <=> ATP + 5-Phospho-alpha-D-ribose 1-diphosphate (R01071, EC 2.4.2.17). Catalysed by ATP phosphoribosyltransferase: FKV68_04290; ATP phosphoribosyltransferase regulatory subunit: FKV68_04285.
2) 1-(5-Phospho-D-ribosyl)-ATP => Phosphoribosyl-AMP. 1-(5-Phospho-D-ribosyl)-ATP + H2O <=> Phosphoribosyl-AMP + Diphosphate (R04035, EC 3.6.1.31). Catalysed by phosphoribosyl-ATP pyrophosphohydrolase: FKV68_00255.
3) Phosphoribosyl-AMP => 5-(5-Phospho-D-ribosylaminoformimino)-1-(5-phosphoribosyl)-imidazole-4-carboxamide. Phosphoribosyl-AMP + H2O <=> 5-(5-Phospho-D-ribosylaminoformimino)-1-(5-phosphoribosyl)-imidazole-4-carboxamide (R04037, EC 3.5.4.19). Catalysed by phosphoribosyl-AMP cyclohydrolase: hisI (FKV68_07625).
4) 5-(5-Phospho-D-ribosylaminoformimino)-1-(5-phosphoribosyl)-imidazole-4-carboxamide <=> N-(5'-Phospho-D-1'-ribulosylformimino)-5-amino-1-(5''-phospho-D-ribosyl)-4-imidazolecarboxamide (R04640, EC 5.3.1.16). Catalysed by phosphoribosylformimino-5-aminoimidazole carboxamide ribotide isomerase: hisA (FKV68_00265).
5) N-(5'-Phospho-D-1'-ribulosylformimino)-5-amino-1-(5''-phospho-D-ribosyl)-4-imidazolecarboxamide => D-erythro-1-(Imidazol-4-yl)glycerol 3-phosphate. N-(5'-Phospho-D-1'-ribulosylformimino)-5-amino-1-(5''-phospho-D-ribosyl)-4-imidazolecarboxamide + L-Glutamine <=> D-erythro-1-(Imidazol-4-yl)glycerol 3-phosphate + 1-(5'-Phosphoribosyl)-5-amino-4-imidazolecarboxamide + L-Glutamate (R04558, EC 4.3.2.10). Catalysed by imidazole glycerol-phosphate synthase subunit HisF: hisF (FKV68_00260); imidazole glycerol-phosphate synthase subunit HisH: hisH (FKV68_00270).
6) D-erythro-1-(Imidazol-4-yl)glycerol 3-phosphate => 3-(Imidazol-4-yl)-2-oxopropyl phosphate. D-erythro-1-(Imidazol-4-yl)glycerol 3-phosphate <=> 3-(Imidazol-4-yl)-2-oxopropyl phosphate + H2O (R03457, EC 4.2.1.19). Catalysed by imidazoleglycerol-phosphate dehydratase: hisB (FKV68_00280).
7) 3-(Imidazol-4-yl)-2-oxopropyl phosphate <=> L-Histidinol phosphate. L-Histidinol phosphate + 2-Oxoglutarate <=> 3-(Imidazol-4-yl)-2-oxopropyl phosphate + L-Glutamate (R03243, EC 2.6.1.9). Catalysed by histidinol-phosphate aminotransferase: FKV68_17115, FKV68_20170, hisC (FKV68_24435), FKV68_05740.
8) L-Histidinol phosphate => L-Histidinol. L-Histidinol phosphate + H2O <=> L-Histidinol + Orthophosphate (R03013, EC 3.1.3.15). Catalysed by histidinol-phosphatase: hisN (FKV68_17870).
9) L-Histidinol => L-Histidinal. L-Histidinol + NAD+ <=> L-Histidinal + NADH + H+ (R03012, EC 1.1.1.23). Catalysed by histidinol dehydrogenase: hisD (FKV68_03410).
10) L-Histidinal => L-Histidine. L-Histidinal + H2O + NAD+ <=> L-Histidine + NADH + H+ (R01163, EC 1.1.1.23). Catalysed by histidinol dehydrogenase: hisD.

Histidine degradation, histidine => N-formiminoglutamate => glutamate (module M00045, complete in this genome):
1) L-Histidine => Urocanate. L-Histidine <=> Urocanate + Ammonia (R01168, EC 4.3.1.3). Catalysed by histidine ammonia-lyase: hutH (FKV68_27990), FKV68_14600.
2) Urocanate => 4-Imidazolone-5-propanoate. 4-Imidazolone-5-propanoate <=> Urocanate + H2O (R02914, EC 4.2.1.49). Catalysed by urocanate hydratase: FKV68_27980, FKV68_14570.
3) 4-Imidazolone-5-propanoate => N-Formimino-L-glutamate. 4-Imidazolone-5-propanoate + H2O <=> N-Formimino-L-glutamate (R02288, EC 3.5.2.7). Catalysed by imidazolonepropionase: FKV68_27995.
4) N-Formimino-L-glutamate => N-Formyl-L-glutamate. N-Formimino-L-glutamate + H2O <=> N-Formyl-L-glutamate + Ammonia (R02286, EC 3.5.3.13). Catalysed by formimidoylglutamate deiminase: hutF (FKV68_17275).
5) N-Formyl-L-glutamate => L-Glutamate. N-Formyl-L-glutamate + H2O <=> Formate + L-Glutamate (R00525, EC 3.5.1.68). Catalysed by N-formylglutamate deformylase: hutG (FKV68_27985).

Further reactions:
  L-Histidine => Hercynine. L-Histidine + 3 S-Adenosyl-L-methionine + H+ <=> Hercynine + 3 S-Adenosyl-L-homocysteine (R01169, EC 2.1.1.44). Catalysed by L-histidine Nalpha-methyltransferase: egtD (FKV68_22280).
  Imidazole-4-acetaldehyde => Imidazole-4-acetate. Imidazole-4-acetaldehyde + NAD+ + H2O <=> Imidazole-4-acetate + NADH + H+ (R04065, EC 1.2.1.3). Catalysed by aldehyde dehydrogenase (NAD+): FKV68_31250, FKV68_08595, FKV68_08655, FKV68_16310.

Modules complete in this genome:
  Histidine biosynthesis, PRPP => histidine (M00026)
  Histidine degradation, histidine => N-formiminoglutamate => glutamate (M00045)
